Organism: Solanum tuberosum
Source: MapMan bin assignment (Mercator4 v7, UniTato)

Genes assigned to this bin (1):
- Soltu.DM.02G025450

MapMan bin: Protein homeostasis > protein storage > seed storage protein activities > 7S globulin family > Vicilin class-II seed storage protein
Identifier: 19.4.1.4.1
Parent bin: Protein homeostasis > protein storage > seed storage protein activities > 7S globulin family
